DNA IR-double strand breaks and cellular response via ATM (part 3 of 3)
Mus musculus pathway, WikiPathways WP3959
This pathway was inferred from Homo sapiens pathway WP3959.gpml (WP3959_r141129) with a 94.0% conversion rate.
Classified as: disease of cellular proliferation; altered double-strand DNA repair pathway; altered programmed cell death pathway; pathway pertinent to DNA replication and repair, cell cycle, maintenance of genomic integrity, RNA and protein biosynthesis

- Blattner C et al. (Mol Cell Biol) Hypophosphorylation of Mdm2 augments p53 stability. 2002. PMID 12167711
- Wang, JY (2000) Regulation of cell death by the Abl tyrosine kinase. Oncogene. PMID 11114745
- Kilili GK et al. (2010) Mammalian Ste20-like kinase (Mst2) indirectly supports Raf-1/ERK pathway activity via maintenance of protein phosphatase-2A catalytic subunit levels and consequent suppression of inhibitory Raf-1 phosphorylation. J Biol Chem. PMID 20212043
- Vermeulen K et al. (2003) The cell cycle: a review of regulation, deregulation and therapeutic targets in cancer. Cell Prolif. PMID 12814430
- Johnson DG et al. (1994) Autoregulatory control of E2F1 expression in response to positive and negative regulators of cell cycle progression. Genes Dev. PMID 7958836
- Anne SL et al. (2007) Phosphorylation of huntingtin by cyclin-dependent kinase 5 is induced by DNA damage and regulates wild-type and mutant huntingtin toxicity in neurons. J Neurosci. PMID 17611284
- Wolff S et al. (1988) Human lymphocytes exposed to low doses of ionizing radiations become refractory to high doses of radiation as well as to chemical mutagens that induce double-strand breaks in DNA. Int J Radiat Biol Relat Stud Phys Chem Med. PMID 3257477
- Khanna KK et al. (1993) Ionizing radiation and UV induction of p53 protein by different pathways in ataxia-telangiectasia cells. Oncogene. PMID 8247533
- Pérez-Ortín JE et al. (2013) Eukaryotic mRNA decay: methodologies, pathways, and links to other stages of gene expression. J Mol Biol. PMID 23467123
- Iwabuchi K et al. (2003) Potential role for 53BP1 in DNA end-joining repair through direct interaction with DNA. J Biol Chem. PMID 12824158
- Zhao H et al. (2001) ATR-mediated checkpoint pathways regulate phosphorylation and activation of human Chk1. Mol Cell Biol. PMID 11390642
- Cartron PF et al. (2004) The first alpha helix of Bax plays a necessary role in its ligand-induced activation by the BH3-only proteins Bid and PUMA. Mol Cell. PMID 15574335
- Haince JF et al. (2008) PARP1-dependent kinetics of recruitment of MRE11 and NBS1 proteins to multiple DNA damage sites. J Biol Chem. PMID 18025084
- Lehman AR et al. (1977) The production and repair of double strand breaks in cells from normal humans and from patients with ataxia telangiectasia. Biochim Biophys Acta. PMID 831811
- Swanton E et al. (1999) Human rabaptin-5 is selectively cleaved by caspase-3 during apoptosis. J Biol Chem. PMID 10608812
- Tanaka H et al. (2005) DNA damage-induced phosphorylation of the human telomere-associated protein TRF2. Proc Natl Acad Sci U S A. PMID 16223874
- Deardorff MA et al. (2007) Mutations in cohesin complex members SMC3 and SMC1A cause a mild variant of cornelia de Lange syndrome with predominant mental retardation. Am J Hum Genet. PMID 17273969
- Hinz M et al. (2010) A cytoplasmic ATM-TRAF6-cIAP1 module links nuclear DNA damage signaling to ubiquitin-mediated NF-κB activation. Mol Cell. PMID 20932475
- Hamilton G et al. (2009) ATM regulates a RASSF1A-dependent DNA damage response. Curr Biol. PMID 19962312
- Musio A et al. (2005) SMC1 involvement in fragile site expression. Hum Mol Genet. PMID 15640246
- Burbee DG et al. (2001) Epigenetic inactivation of RASSF1A in lung and breast cancers and malignant phenotype suppression. J Natl Cancer Inst. PMID 11333291
- Andegeko Y et al. (2001) Nuclear retention of ATM at sites of DNA double strand breaks. J Biol Chem. PMID 11454856
- Khosravi R et al. (1999) Rapid ATM-dependent phosphorylation of MDM2 precedes p53 accumulation in response to DNA damage. Proc Natl Acad Sci USA. PMID 10611322
- Gilmore-Hebert M et al. (2010) Interactions of ErbB4 and Kap1 connect the growth factor and DNA damage response pathways. Mol Cancer Res. PMID 20858735
- Escribano-Díaz C et al. (2013) A cell cycle-dependent regulatory circuit composed of 53BP1-RIF1 and BRCA1-CtIP controls DNA repair pathway choice. Mol Cell. PMID 23333306
- Fernandez-Capetillo O et al. (2003) Focusing on foci: H2AX and the recruitment of DNA-damage response factors. Cell Cycle. PMID 12963833
- Ou YH et al. (2005) p53 C-terminal phosphorylation by CHK1 and CHK2 participates in the regulation of DNA-damage-induced C-terminal acetylation. Mol Biol Cell. PMID 15659650
- Iyer RR et al. (2006) DNA mismatch repair: functions and mechanisms. Chem Rev. PMID 16464007
- Kitao H et al. (2002) Regulation of ionizing radiation-induced Rad52 nuclear foci formation by c-Abl-mediated phosphorylation. J Biol Chem. PMID 12379650
- Lee JH et al. (2003) Distinct functions of Nijmegen breakage syndrome in ataxia telangiectasia mutated-dependent responses to DNA damage. Mol Cancer Res. PMID 12861053
- Zhang X et al. (2004) Artemis is a phosphorylation target of ATM and ATR and is involved in the G2/M DNA damage checkpoint response. Mol Cell Biol. PMID 15456891
- Oh HJ et al. (2006) Role of the tumor suppressor RASSF1A in Mst1-mediated apoptosis. Cancer Res. PMID 16510573
- De Laurenzi V et al. (1998) Two new p73 splice variants, gamma and delta, with different transcriptional activity. J Exp Med. PMID 9802988
- Post S et al. (2001) Phosphorylation of serines 635 and 645 of human Rad17 is cell cycle regulated and is required for G(1)/S checkpoint activation in response to DNA damage. Proc Natl Acad Sci U S A. PMID 11687627
- White DE et al. (2006) KAP1, a novel substrate for PIKK family members, colocalizes with numerous damage response factors at DNA lesions. Cancer Res. PMID 17178852
- Zou H et al. (1999) An APAF-1.cytochrome c multimeric complex is a functional apoptosome that activates procaspase-9. J Biol. Chem.. PMID 10206961
- Filippini1 SE et al. (2013) Breast cancer genes: beyond BRCA1 and BRCA2. Front Biosci. PMID 23747889
- Qiu J et al. (1999) Human exonuclease 1 functionally complements its yeast homologues in DNA recombination, RNA primer removal, and mutation avoidance. J Biol Chem. PMID 10364235
- Hahnfeldt P et al. (1992) Evolution of DNA damage in irradiated cells. J Math Biol. PMID 1578192
- Gregson HC et al. (2002) Localization of human SMC1 protein at kinetochores. Chromosome Res. PMID 12199140
- Greer Card DA et al. (2010) Rad9A is required for G2 decatenation checkpoint and to prevent endoreduplication in response to topoisomerase II inhibition. J Biol Chem. PMID 20305300
- Karlsson KH et al. (2007) Extensive ssDNA end formation at DNA double-strand breaks in non-homologous end-joining deficient cells during the S phase. BMC Mol Biol. PMID 17963495
- Moldoveanu T et al. (2006) The X-ray structure of a BAK homodimer reveals an inhibitory zinc binding site. Mol Cell. PMID 17157251
- Matsuoka S et al. (1998) Linkage of ATM to cell cycle regulation by the Chk2 protein kinase. Science. PMID 9836640
- Sun Y et al. (2005) A role for the Tip60 histone acetyltransferase in the acetylation and activation of ATM. Proc Natl Acad Sci USA. PMID 16141325
- Goodhead DT (1989) The initial physical damage produced by ionizing radiations. Int J Radiat Biol. PMID 2573657
- Garg R et al. (2004) Chromatin association of rad17 is required for an ataxia telangiectasia and rad-related kinase-mediated S-phase checkpoint in response to low-dose ultraviolet radiation. Mol Cancer Res. PMID 15235112
- Brady ME et al. (1999) Tip60 is a nuclear hormone receptor coactivator. J Biol Chem. PMID 10364196
- Falck J et al. (2001) The ATM-Chk2-Cdc25A checkpoint pathway guards against radioresistant DNA synthesis. Nature. PMID 11298456
- Lavin MF et al. (2015) ATM-Dependent Phosphorylation of All Three Members of the MRN Complex: From Sensor to Adaptor. Biomolecules. PMID 26512707
- de Jager M et al. (2002) DNA end-binding specificity of human Rad50/Mre11 is influenced by ATP. Nucleic Acids Res. PMID 12384589
- Kao J et al. (2006) gamma-H2AX as a therapeutic target for improving the efficacy of radiation therapy. Curr Cancer Drug Targets. PMID 16712457
- Hartley KO et al. (1995) DNA-dependent protein kinase catalytic subunit: a relative of phosphatidylinositol 3-kinase and the ataxia telangiectasia gene product. Cell. PMID 7671312
- Lamb, P et al. (1986) Characterization of the human p53 gene. Mol Cell Biol. PMID 2946935
- Kiefer MC et al. (1995) Modulation of apoptosis by the widely distributed Bcl-2 homologue Bak. Nature. PMID 7715731
- Gavathiotis E et al. (2008) BAX activation is initiated at a novel interaction site. Nature. PMID 18948948
- O'Neill E et al. (2004) Role of the kinase MST2 in suppression of apoptosis by the proto-oncogene product Raf-1. Science. PMID 15618521
- Futreal PA et al. (1994) BRCA1 mutations in primary breast and ovarian carcinomas. Science. PMID 7939630
- Bhoumik A et al. (2008) ATF2: a transcription factor that elicits oncogenic or tumor suppressor activities. Cell Cycle. PMID 18677098
- Bratton SB et al. (2001) Caspase-3 cleaves Apaf-1 into an approximately 30 kDa fragment that associates with an inappropriately oligomerized and biologically inactive approximately 1.4 MDa apoptosome complex. Cell Death Differ. PMID 11550094
- Ma Y et al. (2005) The Artemis:DNA-PKcs endonuclease cleaves DNA loops, flaps, and gaps. DNA Repair (Amst). PMID 15936993
- Rhéaume E et al. (1997) The large subunit of replication factor C is a substrate for caspase-3 in vitro and is cleaved by a caspase-3-like protease during Fas-mediated apoptosis. EMBO J. PMID 9351817
- Huen MS et al. (2007) RNF8 transduces the DNA-damage signal via histone ubiquitylation and checkpoint protein assembly. Cell. PMID 18001825
- Squatrito M et al. (2006) Tip60 in DNA damage response and growth control: many tricks in one HAT. Trends Cell Biol. PMID 16904321
- Huang J et al. (2009) SOSS complexes participate in the maintenance of genomic stability. Mol Cell. PMID 19683501
- Inoue K et al. (2016) Aberrant splicing of the DMP1-ARF-MDM2-p53 pathway in cancer. Int J Cancer. PMID 26802432
- Maya R et al. (2001) ATM-dependent phosphorylation of Mdm2 on serine 395: role in p53 activation by DNA damage. Genes Dev. PMID 11331603
- Lin, WC et al. (2001) Selective induction of E2F1 in response to DNA damage, mediated by ATM-dependent phosphorylation. Genes Dev. PMID 11459832
- Bahassi EM et al. (2008) The checkpoint kinases Chk1 and Chk2 regulate the functional associations between hBRCA2 and Rad51 in response to DNA damage. Oncogene. PMID 18317453
- Soung YH et al. (2006) Mutational analysis of proapoptotic caspase-9 gene in common human carcinomas. APMIS. PMID 16689829
- Khanna KK et al. (1998) ATM associates with and phosphorylates p53: mapping the region of interaction. Nat Genet. PMID 9843217
- Li X et al. (2007) Role for KAP1 serine 824 phosphorylation and sumoylation/desumoylation switch in regulating KAP1-mediated transcriptional repression. J Biol Chem. PMID 17942393
- Chen K et al. (2007) Polymorphic TP53BP1 and TP53 gene interactions associated with risk of squamous cell carcinoma of the head and neck. Clin Cancer Res. PMID 17634560
- Kelman Z (1997) PCNA: structure, functions and interactions. Oncogene. PMID 9038370
- Sørensen CS et al. (2003) Chk1 regulates the S phase checkpoint by coupling the physiological turnover and ionizing radiation-induced accelerated proteolysis of Cdc25A. Cancer Cell. PMID 12676583
- Bao S et al. (2001) ATR/ATM-mediated phosphorylation of human Rad17 is required for genotoxic stress responses. Nature. PMID 11418864
- Li L et al. (1999) hRAD17, a structural homolog of the Schizosaccharomyces pombe RAD17 cell cycle checkpoint gene, stimulates p53 accumulation. Oncogene. PMID 10208430
- Sidi S et al. (2008) Chk1 suppresses a caspase-2 apoptotic response to DNA damage that bypasses p53, Bcl-2, and caspase-3. Cell. PMID 18510930
- Stokes MP et al. (2007) Profiling of UV-induced ATM/ATR signaling pathways. Proc Natl Acad Sci U S A. PMID 18077418
- Yuan J et al. (2010) Focus on histone variant H2AX: to be or not to be. FEBS Lett. PMID 20493860
- Riballo E et al. (2004) A pathway of double-strand break rejoining dependent upon ATM, Artemis, and proteins locating to gamma-H2AX foci. Mol Cell. PMID 15574327
- Riches LC et al. (2008) Early events in the mammalian response to DNA double-strand breaks. Mutagenesis. PMID 18644834
- Fernandes-Alnemri T et al. (1994) CPP32, a novel human apoptotic protein with homology to Caenorhabditis elegans cell death protein Ced-3 and mammalian interleukin-1 beta-converting enzyme. J Biol. Chem.. PMID 7983002
- Kastan MB et al. (2000) The many substrates and functions of ATM. Nat Rev Mol Cell Biol. PMID 11252893
- Harris SL et al. (2005) The p53 pathway: positive and negative feedback loops. Oncogene. PMID 15838523
- Ye H et al. (2002) Distinct molecular mechanism for initiating TRAF6 signalling. Nature. PMID 12140561
- Flaman JM et al. (1996) The human tumour suppressor gene p53 is alternatively spliced in normal cells. Oncogene. PMID 8632903
- Wong RW et al. (2008) Cohesin subunit SMC1 associates with mitotic microtubules at the spindle pole. Proc Natl Acad Sci USA. PMID 18832153
- Liu J et al. (2009) Transcriptional dysregulation in NIPBL and cohesin mutant human cells. PLoS Biol. PMID 19468298
- Sadhu K et al. (1990) Human homolog of fission yeast cdc25 mitotic inducer is predominantly expressed in G2. Proc Natl Acad Sci USA. PMID 2195549
- Noll A et al. (2006) The mitotic phosphatase cdc25C at the Golgi apparatus. Biochem Biophys Res Commun. PMID 17097061
- Kolas NK et al. (2007) Orchestration of the DNA-damage response by the RNF8 ubiquitin ligase. Science. PMID 18006705
- Creasy CL et al. (1995) Cloning and characterization of a member of the MST subfamily of Ste20-like kinases. Gene. PMID 8566796
- Stolz A et al. (2010) The CHK2-BRCA1 tumour suppressor pathway ensures chromosomal stability in human somatic cells. Mat Cell Biol. PMID 20364141
- Xu X et al. (2004) Microcephalin is a DNA damage response protein involved in regulation of CHK1 and BRCA1. JBC. PMID 15220350
- Zhao LY et al. (2004) Negative regulation of p53 functions by Daxx and the involvement of MDM2. J Biol Chem. PMID 15364927
- Woods WG et al. (1982) Normal repair of gamma radiation-induced single-strand and double-strand DNA breaks in retinoblastoma fibroblasts. Biochim Biophys Acta. PMID 7115720
- Knauf U et al. (1996) Repression of human heat shock factor 1 activity at control temperature by phosphorylation. Genes Dev. PMID 8946918
- Saleh A et al. (1999) Cytochrome c and dATP-mediated oligomerization of Apaf-1 is a prerequisite for procaspase-9 activation. JBC. PMID 10364241
- Wang K et al. (1996) BID: a novel BH3 domain-only death aponist. Genes Dev.. PMID 8918887
- Bitomsky N et al. (2009) Apoptosis and autophagy: Regulation of apoptosis by DNA damage signalling - roles of p53, p73 and HIPK2. FEBS J. PMID 19788416
- Ding C et al. (2011) Quantitative analysis of cohesin complex stoichiometry and SMC3 modification-dependent protein interactions. J Proteome Res. PMID 21699228
- Taniguchi T et al. (2002) Convergence of the fanconi anemia and ataxia telangiectasia signaling pathways. Cell. PMID 12086603
- Deng L et al. (2000) Activation of the IkappaB kinase complex by TRAF6 requires a dimeric ubiquitin-conjugating enzyme complex and a unique polyubiquitin chain. Cell. PMID 11057907
- Stevens C et al. (2003) Chk2 activates E2F-1 in response to DNA damage. Nat Cell Biol. PMID 12717439
- Baskaran R et al. (1997) Ataxia telangiectasia mutant protein activates c-Abl tyrosine kinase in response to ionizing radiation. Nature. PMID 9168116
- Kim ST et al. (2002) Involvement of the cohesin protein, Smc1, in Atm-dependent and independent responses to DNA damage. Genes Dev. PMID 11877376
- Vasileva A et al. (2013) The DNA damage checkpoint protein RAD9A is essential for male meiosis in the mouse. J Cell Sci. PMID 23788429
- Pelletier M et al. (2004) Caspase 3 activation is controlled by a sequence located in the N-terminus of its large subunit. Biochem Biophys Res Commun. PMID 15003516
- Liang Y et al. (2016) Monte Carlo simulation of ionizing radiation induced DNA strand breaks utilizing coarse grained high-order chromatin structures. Phys Med Biol. PMID 26675481
- Bessho T et al. (2000) Human DNA damage checkpoint protein hRAD9 is a 3' to 5' exonuclease. J Biol Chem. PMID 10713044
- Silverman J et al. (2004) Human Rif1, ortholog of a yeast telomeric protein, is regulated by ATM and 53BP1 and functions in the S-phase checkpoint. Genes Dev. PMID 15342490
- Pützer BM (2007) E2F1 death pathways as targets for cancer therapy. J Cell Mol Med. PMID 17488475
- Shi Y (2002) Mechanisms of caspase activation and inhibition during apoptosis. Mol Cell. PMID 11931755
- Singh N et al. (2012) Dual recognition of phosphoserine and phosphotyrosine in histone variant H2A.X by DNA damage response protein MCPH1. PNAS. PMID 22908299
- Xu L et al. (2004) Human Rif1 protein binds aberrant telomeres and aligns along anaphase midzone microtubules. J Cell Biol. PMID 15583028
- Tomlinson V et al. (2010) JNK phosphorylates Yes-associated protein (YAP) to regulate apoptosis. Cell Death Dis. PMID 21364637
- Yazdi PT et al. (2002) SMC1 is a downstream effector in the ATM/NBS1 branch of the human S-phase checkpoint. Genes Dev. PMID 11877377
- Chen Y et al. (2004) Chk1 in the DNA damage response: conserved roles from yeasts to mammals. DNA Repair (Amst). PMID 15279789
- Sanchez Y et al. (1997) Conservation of the Chk1 checkpoint pathway in mammals: linkage of DNA damage to Cdk regulation through Cdc25. Science. PMID 9278511
- Lee JS et al. (2000) hCds1-mediated phosphorylation of BRCA1 regulates the DNA damage response. Nature. PMID 10724175
- O'Donovan N et al. (2003) Caspase 3 in breast cancer. Clin cancer Res. PMID 12576443
- Bhattacharya A et al. (2000) Characterization of the biochemical properties of the human Upf1 gene product that is involved in nonsense-mediated mRNA decay. RNA. PMID 10999600
- Canman CE et al. (1998) Activation of the ATM kinase by ionizing radiation and phosphorylation of p53. Science. PMID 9733515
- Colicelli, J (2010) ABL tyrosine kinases: evolution of function, regulation, and specificity. Sci Signal. PMID 20841568
- Savitsky K et al. (1995) A single ataxia telangiectasia gene with a product similar to PI-3 kinase. Science. PMID 7792600
- Rotman G et al. (1998) ATM: from gene to function. Hum Mol Genet. PMID 9735376
- Blasina A et al. . PMID 9889122
- Neuman E et al. (1996) Structure and partial genomic sequence of the human E2F1 gene. Gene. PMID 8964493
- Finn K et al. (2012) Eukaryotic DNA damage checkpoint activation in response to double-strand breaks. Cell Mol Life Sci. PMID 22083606
- Ziv Y et al. (2006) Chromatin relaxation in response to DNA double-strand breaks is modulated by a novel ATM- and KAP-1 dependent pathway. Nat Cell Biol. PMID 16862143
- Guerrero AD et al. (2008) Delineation of the caspase-9 signaling cascade. Apoptosis. PMID 17899380
- Hisanaga S et al. (2010) Regulation and role of cyclin-dependent kinase activity in neuronal survival and death. J Neurochem. PMID 21044075
- Lee JH et al. (2004) Direct activation of the ATM protein kinase by the Mre11/Rad50/Nbs1 complex. Science. PMID 15064416
- Montes de Oca R et al. (2005) Regulated interaction of the Fanconi anemia protein, FANCD2, with chromatin. Blood. PMID 15454491
- Kerr JF et al. (1972) Apoptosis: a basic biological phenomenon with wide-ranging implications in tissue kinetics. Br J Cancer. PMID 4561027
- LeMotte PK et al. (1984) DNA damage induced in human diploid cells by decay of incorporated radionuclides. Cancer Res. PMID 6704953
- Freie BW et al. (2004) A role for the Fanconi anemia C protein in maintaining the DNA damage-induced G2 checkpoint. J Biol Chem. PMID 15377654
- Travali S et al. (1989) Structure of the human gene for the proliferating cell nuclear antigen. J Biol Chem. PMID 2565339
- Thompson LH (2012) Recognition, signaling, and repair of DNA double-strand breaks produced by ionizing radiation in mammalian cells: the molecular choreography. Mutat Res. PMID 22743550
- Chen BP et al. (2007) Ataxia telangiectasia mutated (ATM) is essential for DNA-PKcs phosphorylations at the Thr-2609 cluster upon DNA double strand break. J Biol Chem. PMID 17189255
- Shao Z et al. (2012) Specific recognition of phosphorylated tail of H2AX by the tandem BRCT domains of MCPH1 revealed by complex structure. J. Struct. Biol.. PMID 22154951
- Smits VA et al. (2010) Mechanisms of ATR-mediated checkpoint signalling. Front Biosci (Landmark Ed). PMID 20515729
- Almendral JM et al. (1987) Cloning and sequence of the human nuclear protein cyclin: homology with DNA-binding proteins. Proc Natl Acad Sci USA. PMID 2882507
- Vilenchik MM et al. (2003) Endogenous DNA double-strand breaks: production, fidelity of repair, and induction of cancer. Proc Natl Acad Sci U S A. PMID 14566050
- Yuan ZM et al. (1997) Inhibition of phosphatidylinositol 3-kinase by c-Abl in the genotoxic stress response. J Biol Chem. PMID 9295282
- Matsuoka S et al. (2000) Ataxia telangiectasia-mutated phosphorylates Chk2 in vivo and in vitro. Proc Natl Acad Sci USA. PMID 10973490
- Tian B et al. (2009) Phosphorylation of ATM by Cdk5 mediates DNA damage signalling and regulates neuronal death. Nat Cell Biol. PMID 19151707
- Paull TT et al. (1998) The 3' to 5' exonuclease activity of Mre 11 facilitates repair of DNA double-strand breaks. Mol Cell. PMID 9651580
- Mladenov E et al. (2011) Induction and repair of DNA double strand breaks: the increasing spectrum of non-homologous end joining pathways. Mutat Res. PMID 21329706
- Suzuki K et al. (1999) Recruitment of ATM protein to double strand DNA irradiated with ionizing radiation. J Biol Chem. PMID 10464290
- Savitsky K et al. (1995) The complete sequence of the coding region of the ATM gene reveals similarity to cell cycle regulators in different species. Hum Mol Genet. PMID 8589678
- Levkau B et al. (1998) Cleavage of p21Cip1/Waf1 and p27Kip1 mediates apoptosis in endothelial cells through activation of Cdk2: role of a caspase cascade. Mol Cell. PMID 9660939
- Kwak Y et al. (2013) Cyclin-dependent kinase 5 (Cdk5) regulates the function of CLOCK protein by direct phosphorylation. J Biol Chem. PMID 24235147
- Chen D et al. (2005) ARF-BP1/Mule is a critical mediator of the ARF tumor suppressor. Cell. PMID 15989956
- Moroni MC et al. (2001) Apaf-1 is a transcriptional target for E2F and p53. Nat. Cell Biol.. PMID 11389439
- Lukas C et al. . PMID 15201865
- Song MS et al. (2004) The tumour suppressor RASSF1A regulates mitosis by inhibiting the APC-Cdc20 complex. Nat Cell Biol. PMID 14743218
- Matsuoka S et al. (2007) ATM and ATR substrate analysis reveals extensive protein networks responsive to DNA damage. Science. PMID 17525332
- Warmerdam DO et al. (2010) Dealing with DNA damage: relationships between checkpoint and repair pathways. Mutat Res. PMID 20006736
- Miki Y et al. (1994) A strong candidate for the breast and ovarian cancer susceptibility gene BRCA1. Science. PMID 7545954
- Wang AT et al. (2015) A Dominant Mutation in Human RAD51 Reveals Its Function in DNA Interstrand Crosslink Repair Independent of Homologous Recombination. Mol Cell. PMID 26253028
- Guo Y et al. (2001) Evidence for a mechanism of repression of heat shock factor 1 transcriptional activity by a multichaperone complex. J Biol Chem. PMID 11583998
- DiTullio RA Jr et al. (2002) 53BP1 functions in an ATM-dependent checkpoint pathway that is constitutively activated in human cancer. Nat Cell Biol. PMID 12447382
- Ye J et al. (2010) TRF2 and apollo cooperate with topoisomerase 2alpha to protect human telomeres from replicative damage. Cell. PMID 20655466
- Riley T et al. (2008) Transcriptional control of human p53-regulated genes. Nat Rev Mol Cell Biol. PMID 18431400
- Platzer M et al. (1997) Ataxia-telangiectasia locus: sequence analysis of 184 kb of human genomic DNA containing the entire ATM gene. Genome Res. PMID 9199932
- Huang Y et al. (2008) Tumor suppressor ARF promotes non-classic proteasome-independent polyubiquitination of COMMD1. J Biol Chem. PMID 18305112
- Yuan ZM et al. (1997) Regulation of DNA damage-induced apoptosis by the c-Abl tyrosine kinase. Proc Natl Acad Sci USA. PMID 9037071
- Taleei R et al. . PMID 25813721
- Levy D et al. (2008) Yap1 phosphorylation by c-Abl is a critical step in selective activation of proapoptotic genes in response to DNA damage. Mol Cell. PMID 18280240
- Gerlitz G (2010) HMGNs, DNA repair and cancer. Biochim Biophys Acta. PMID 20004154
- Park Y et al. (2011) Mammalian MST2 kinase and human Salvador activate and reduce estrogen receptor alpha in the absence of ligand. J Mol Med (Berl). PMID 21104395
- Suzuki M et al. (2000) Structure of Bax: coregulation of dimer formation and intracellular localization. Cell. PMID 11106734
- Goodhead DT (1994) Initial events in the cellular effects of ionizing radiations: clustered damage in DNA. Int J Radiat Biol. PMID 7905912
- Firsanov DV et al. (2011) H2AX phosphorylation at the sites of DNA double-strand breaks in cultivated mammalian cells and tissues. Clin Epigenetics. PMID 22704343